Organism: Dioscorea dumetorum
Source: MapMan bin assignment (PLAZA 5.0)

Genes assigned to this bin (3):
- DDU256G0706
- DDU643G0059
- DDU904G0009

MapMan bin: Protein homeostasis > protein quality control > Hsp60 chaperone system > Hsp60-co-chaperone (Hsp10)
Identifier: 19.1.7.3
Parent bin: Protein homeostasis > protein quality control > Hsp60 chaperone system
